Organism: Brachypodium distachyon
Source: MapMan bin assignment (PLAZA 5.0)

Genes assigned to this bin (2):
- LOC100831650 (60S ribosomal protein L37-2)
- LOC100827072 (60S ribosomal protein L37-3)

MapMan bin: Protein biosynthesis > ribosome biogenesis > large ribosomal subunit (LSU) > LSU proteome > component RPL37
Identifier: 17.1.2.1.39
Parent bin: Protein biosynthesis > ribosome biogenesis > large ribosomal subunit (LSU) > LSU proteome
